Organism: Citrus sinensis
Source: PlantRegMap (part 2 of 2)
Method: promoter scan with the factor's binding motif, no further support

Genes with the motif in their promoter, continued:
orange1.1g032694m.g, orange1.1g032702m.g, orange1.1g032717m.g, orange1.1g032720m.g, orange1.1g032721m.g, orange1.1g032769m.g, orange1.1g032826m.g, orange1.1g032828m.g, orange1.1g032866m.g, orange1.1g032881m.g, orange1.1g033018m.g, orange1.1g033056m.g, orange1.1g033061m.g, orange1.1g033089m.g, orange1.1g033116m.g, orange1.1g033117m.g, orange1.1g033119m.g, orange1.1g033189m.g, orange1.1g033212m.g, orange1.1g033214m.g, orange1.1g033262m.g, orange1.1g033325m.g, orange1.1g033411m.g, orange1.1g033418m.g, orange1.1g033425m.g,
orange1.1g033438m.g, orange1.1g033443m.g, orange1.1g033511m.g, orange1.1g033517m.g, orange1.1g033544m.g, orange1.1g033574m.g, orange1.1g033649m.g, orange1.1g033663m.g, orange1.1g033715m.g, orange1.1g033730m.g, orange1.1g033744m.g, orange1.1g033799m.g, orange1.1g033864m.g, orange1.1g033903m.g, orange1.1g033936m.g, orange1.1g033937m.g, orange1.1g033949m.g, orange1.1g033963m.g, orange1.1g033980m.g, orange1.1g034002m.g, orange1.1g034019m.g, orange1.1g034047m.g, orange1.1g034082m.g, orange1.1g034143m.g, orange1.1g034153m.g,
orange1.1g034171m.g, orange1.1g034223m.g, orange1.1g034261m.g, orange1.1g034280m.g, orange1.1g034283m.g, orange1.1g034356m.g, orange1.1g034373m.g, orange1.1g034379m.g, orange1.1g034387m.g, orange1.1g034400m.g, orange1.1g034429m.g, orange1.1g034430m.g, orange1.1g034431m.g, orange1.1g034448m.g, orange1.1g034500m.g, orange1.1g034529m.g, orange1.1g034580m.g, orange1.1g034615m.g, orange1.1g034647m.g, orange1.1g034693m.g, orange1.1g034699m.g, orange1.1g034711m.g, orange1.1g034766m.g, orange1.1g034792m.g, orange1.1g034796m.g,
orange1.1g034808m.g, orange1.1g034824m.g, orange1.1g034927m.g, orange1.1g034932m.g, orange1.1g034944m.g, orange1.1g034959m.g, orange1.1g035032m.g, orange1.1g035081m.g, orange1.1g035133m.g, orange1.1g035138m.g, orange1.1g035153m.g, orange1.1g035163m.g, orange1.1g035165m.g, orange1.1g035217m.g, orange1.1g035254m.g, orange1.1g035262m.g, orange1.1g035278m.g, orange1.1g035291m.g, orange1.1g035296m.g, orange1.1g035342m.g, orange1.1g035441m.g, orange1.1g035443m.g, orange1.1g035452m.g, orange1.1g035474m.g, orange1.1g035489m.g,
orange1.1g035536m.g, orange1.1g035544m.g, orange1.1g035574m.g, orange1.1g035575m.g, orange1.1g035625m.g, orange1.1g035641m.g, orange1.1g035656m.g, orange1.1g035667m.g, orange1.1g035683m.g, orange1.1g035695m.g, orange1.1g035699m.g, orange1.1g035703m.g, orange1.1g035706m.g, orange1.1g035714m.g, orange1.1g035716m.g, orange1.1g035720m.g, orange1.1g035778m.g, orange1.1g035781m.g, orange1.1g035814m.g, orange1.1g035837m.g, orange1.1g035854m.g, orange1.1g035861m.g, orange1.1g035867m.g, orange1.1g035870m.g, orange1.1g035883m.g,
orange1.1g035894m.g, orange1.1g035905m.g, orange1.1g035918m.g, orange1.1g035919m.g, orange1.1g035964m.g, orange1.1g035993m.g, orange1.1g036028m.g, orange1.1g036030m.g, orange1.1g036031m.g, orange1.1g036042m.g, orange1.1g036046m.g, orange1.1g036055m.g, orange1.1g036079m.g, orange1.1g036086m.g, orange1.1g036098m.g, orange1.1g036103m.g, orange1.1g036122m.g, orange1.1g036123m.g, orange1.1g036130m.g, orange1.1g036178m.g, orange1.1g036204m.g, orange1.1g036219m.g, orange1.1g036246m.g, orange1.1g036277m.g, orange1.1g036283m.g,
orange1.1g036360m.g, orange1.1g036378m.g, orange1.1g036382m.g, orange1.1g036407m.g, orange1.1g036421m.g, orange1.1g036462m.g, orange1.1g036477m.g, orange1.1g036500m.g, orange1.1g036530m.g, orange1.1g036534m.g, orange1.1g036554m.g, orange1.1g036568m.g, orange1.1g036632m.g, orange1.1g036640m.g, orange1.1g036666m.g, orange1.1g036673m.g, orange1.1g036675m.g, orange1.1g036686m.g, orange1.1g036712m.g, orange1.1g036714m.g, orange1.1g036739m.g, orange1.1g036758m.g, orange1.1g036760m.g, orange1.1g036770m.g, orange1.1g036789m.g,
orange1.1g036791m.g, orange1.1g036829m.g, orange1.1g036837m.g, orange1.1g036884m.g, orange1.1g036921m.g, orange1.1g036934m.g, orange1.1g036938m.g, orange1.1g036942m.g, orange1.1g036953m.g, orange1.1g036981m.g, orange1.1g037017m.g, orange1.1g037020m.g, orange1.1g037047m.g, orange1.1g037068m.g, orange1.1g037087m.g, orange1.1g037120m.g, orange1.1g037152m.g, orange1.1g037178m.g, orange1.1g037192m.g, orange1.1g037193m.g, orange1.1g037206m.g, orange1.1g037238m.g, orange1.1g037255m.g, orange1.1g037256m.g, orange1.1g037272m.g,
orange1.1g037277m.g, orange1.1g037279m.g, orange1.1g037288m.g, orange1.1g037290m.g, orange1.1g037312m.g, orange1.1g037318m.g, orange1.1g037367m.g, orange1.1g037380m.g, orange1.1g037392m.g, orange1.1g037405m.g, orange1.1g037428m.g, orange1.1g037432m.g, orange1.1g037436m.g, orange1.1g037444m.g, orange1.1g037451m.g, orange1.1g037458m.g, orange1.1g037470m.g, orange1.1g037504m.g, orange1.1g037515m.g, orange1.1g037583m.g, orange1.1g037612m.g, orange1.1g037629m.g, orange1.1g037644m.g, orange1.1g037673m.g, orange1.1g037674m.g,
orange1.1g037749m.g, orange1.1g037758m.g, orange1.1g037798m.g, orange1.1g037813m.g, orange1.1g037818m.g, orange1.1g037820m.g, orange1.1g037836m.g, orange1.1g037842m.g, orange1.1g037850m.g, orange1.1g037890m.g, orange1.1g037899m.g, orange1.1g037909m.g, orange1.1g037974m.g, orange1.1g037990m.g, orange1.1g037996m.g, orange1.1g038007m.g, orange1.1g038032m.g, orange1.1g038048m.g, orange1.1g038052m.g, orange1.1g038056m.g, orange1.1g038062m.g, orange1.1g038071m.g, orange1.1g038076m.g, orange1.1g038082m.g, orange1.1g038087m.g,
orange1.1g038124m.g, orange1.1g038133m.g, orange1.1g038159m.g, orange1.1g038160m.g, orange1.1g038180m.g, orange1.1g038182m.g, orange1.1g038203m.g, orange1.1g038229m.g, orange1.1g038246m.g, orange1.1g038247m.g, orange1.1g038250m.g, orange1.1g038258m.g, orange1.1g038285m.g, orange1.1g038288m.g, orange1.1g038307m.g, orange1.1g038309m.g, orange1.1g038325m.g, orange1.1g038342m.g, orange1.1g038352m.g, orange1.1g038360m.g, orange1.1g038362m.g, orange1.1g038397m.g, orange1.1g038405m.g, orange1.1g038408m.g, orange1.1g038433m.g,
orange1.1g038434m.g, orange1.1g038436m.g, orange1.1g038487m.g, orange1.1g038565m.g, orange1.1g038611m.g, orange1.1g038637m.g, orange1.1g038643m.g, orange1.1g038665m.g, orange1.1g038669m.g, orange1.1g038672m.g, orange1.1g038678m.g, orange1.1g038709m.g, orange1.1g038710m.g, orange1.1g038713m.g, orange1.1g038715m.g, orange1.1g038727m.g, orange1.1g038730m.g, orange1.1g038762m.g, orange1.1g038774m.g, orange1.1g038826m.g, orange1.1g038852m.g, orange1.1g038870m.g, orange1.1g038874m.g, orange1.1g038895m.g, orange1.1g038899m.g,
orange1.1g038903m.g, orange1.1g038942m.g, orange1.1g038944m.g, orange1.1g038956m.g, orange1.1g038972m.g, orange1.1g038973m.g, orange1.1g039013m.g, orange1.1g039031m.g, orange1.1g039097m.g, orange1.1g039100m.g, orange1.1g039104m.g, orange1.1g039107m.g, orange1.1g039114m.g, orange1.1g039118m.g, orange1.1g039143m.g, orange1.1g039165m.g, orange1.1g039185m.g, orange1.1g039200m.g, orange1.1g039221m.g, orange1.1g039234m.g, orange1.1g039237m.g, orange1.1g039263m.g, orange1.1g039295m.g, orange1.1g039398m.g, orange1.1g039406m.g,
orange1.1g039409m.g, orange1.1g039436m.g, orange1.1g039459m.g, orange1.1g039461m.g, orange1.1g039484m.g, orange1.1g039487m.g, orange1.1g039493m.g, orange1.1g039498m.g, orange1.1g039511m.g, orange1.1g039532m.g, orange1.1g039575m.g, orange1.1g039577m.g, orange1.1g039581m.g, orange1.1g039604m.g, orange1.1g039608m.g, orange1.1g039627m.g, orange1.1g039631m.g, orange1.1g039674m.g, orange1.1g039703m.g, orange1.1g039708m.g, orange1.1g039723m.g, orange1.1g039779m.g, orange1.1g039790m.g, orange1.1g039791m.g, orange1.1g039842m.g,
orange1.1g039872m.g, orange1.1g039885m.g, orange1.1g039905m.g, orange1.1g039918m.g, orange1.1g039925m.g, orange1.1g039930m.g, orange1.1g039951m.g, orange1.1g039955m.g, orange1.1g039969m.g, orange1.1g039990m.g, orange1.1g040003m.g, orange1.1g040015m.g, orange1.1g040022m.g, orange1.1g040067m.g, orange1.1g040070m.g, orange1.1g040090m.g, orange1.1g040143m.g, orange1.1g040147m.g, orange1.1g040148m.g, orange1.1g040173m.g, orange1.1g040175m.g, orange1.1g040188m.g, orange1.1g040200m.g, orange1.1g040221m.g, orange1.1g040245m.g,
orange1.1g040255m.g, orange1.1g040261m.g, orange1.1g040287m.g, orange1.1g040308m.g, orange1.1g040319m.g, orange1.1g040324m.g, orange1.1g040357m.g, orange1.1g040363m.g, orange1.1g040367m.g, orange1.1g040390m.g, orange1.1g040399m.g, orange1.1g040415m.g, orange1.1g040435m.g, orange1.1g040453m.g, orange1.1g040454m.g, orange1.1g040456m.g, orange1.1g040480m.g, orange1.1g040481m.g, orange1.1g040494m.g, orange1.1g040524m.g, orange1.1g040530m.g, orange1.1g040569m.g, orange1.1g040572m.g, orange1.1g040599m.g, orange1.1g040660m.g,
orange1.1g040679m.g, orange1.1g040687m.g, orange1.1g040691m.g, orange1.1g040696m.g, orange1.1g040697m.g, orange1.1g040718m.g, orange1.1g040728m.g, orange1.1g040741m.g, orange1.1g040744m.g, orange1.1g040756m.g, orange1.1g040790m.g, orange1.1g040810m.g, orange1.1g040823m.g, orange1.1g040830m.g, orange1.1g040832m.g, orange1.1g040843m.g, orange1.1g040851m.g, orange1.1g040861m.g, orange1.1g040886m.g, orange1.1g040900m.g, orange1.1g040915m.g, orange1.1g040917m.g, orange1.1g040930m.g, orange1.1g040956m.g, orange1.1g040957m.g,
orange1.1g040980m.g, orange1.1g040989m.g, orange1.1g040996m.g, orange1.1g041014m.g, orange1.1g041038m.g, orange1.1g041043m.g, orange1.1g041057m.g, orange1.1g041111m.g, orange1.1g041117m.g, orange1.1g041188m.g, orange1.1g041189m.g, orange1.1g041264m.g, orange1.1g041269m.g, orange1.1g041279m.g, orange1.1g041282m.g, orange1.1g041288m.g, orange1.1g041302m.g, orange1.1g041303m.g, orange1.1g041308m.g, orange1.1g041329m.g, orange1.1g041331m.g, orange1.1g041347m.g, orange1.1g041349m.g, orange1.1g041370m.g, orange1.1g041385m.g,
orange1.1g041404m.g, orange1.1g041417m.g, orange1.1g041504m.g, orange1.1g041510m.g, orange1.1g041511m.g, orange1.1g041516m.g, orange1.1g041542m.g, orange1.1g041547m.g, orange1.1g041589m.g, orange1.1g041590m.g, orange1.1g041599m.g, orange1.1g041607m.g, orange1.1g041637m.g, orange1.1g041667m.g, orange1.1g041685m.g, orange1.1g041696m.g, orange1.1g041703m.g, orange1.1g041707m.g, orange1.1g041714m.g, orange1.1g041720m.g, orange1.1g041722m.g, orange1.1g041755m.g, orange1.1g041759m.g, orange1.1g041828m.g, orange1.1g041839m.g,
orange1.1g041845m.g, orange1.1g041913m.g, orange1.1g041914m.g, orange1.1g041937m.g, orange1.1g041946m.g, orange1.1g041957m.g, orange1.1g041969m.g, orange1.1g041999m.g, orange1.1g042013m.g, orange1.1g042018m.g, orange1.1g042021m.g, orange1.1g042033m.g, orange1.1g042041m.g, orange1.1g042043m.g, orange1.1g042071m.g, orange1.1g042074m.g, orange1.1g042083m.g, orange1.1g042116m.g, orange1.1g042131m.g, orange1.1g042138m.g, orange1.1g042145m.g, orange1.1g042149m.g, orange1.1g042171m.g, orange1.1g042174m.g, orange1.1g042215m.g,
orange1.1g042246m.g, orange1.1g042250m.g, orange1.1g042280m.g, orange1.1g042321m.g, orange1.1g042324m.g, orange1.1g042351m.g, orange1.1g042357m.g, orange1.1g042376m.g, orange1.1g042377m.g, orange1.1g042406m.g, orange1.1g042420m.g, orange1.1g042449m.g, orange1.1g042457m.g, orange1.1g042490m.g, orange1.1g042492m.g, orange1.1g042510m.g, orange1.1g042539m.g, orange1.1g042544m.g, orange1.1g042565m.g, orange1.1g042574m.g, orange1.1g042625m.g, orange1.1g042640m.g, orange1.1g042643m.g, orange1.1g042654m.g, orange1.1g042680m.g,
orange1.1g042694m.g, orange1.1g042695m.g, orange1.1g042703m.g, orange1.1g042709m.g, orange1.1g042717m.g, orange1.1g042742m.g, orange1.1g042755m.g, orange1.1g042756m.g, orange1.1g042773m.g, orange1.1g042792m.g, orange1.1g042803m.g, orange1.1g042805m.g, orange1.1g042844m.g, orange1.1g042852m.g, orange1.1g042855m.g, orange1.1g042882m.g, orange1.1g042883m.g, orange1.1g042911m.g, orange1.1g042926m.g, orange1.1g042936m.g, orange1.1g042947m.g, orange1.1g042992m.g, orange1.1g042997m.g, orange1.1g042999m.g, orange1.1g043021m.g,
orange1.1g043032m.g, orange1.1g043049m.g, orange1.1g043053m.g, orange1.1g043063m.g, orange1.1g043078m.g, orange1.1g043086m.g, orange1.1g043095m.g, orange1.1g043114m.g, orange1.1g043122m.g, orange1.1g043131m.g, orange1.1g043147m.g, orange1.1g043150m.g, orange1.1g043163m.g, orange1.1g043170m.g, orange1.1g043177m.g, orange1.1g043197m.g, orange1.1g043238m.g, orange1.1g043262m.g, orange1.1g043302m.g, orange1.1g043323m.g, orange1.1g043332m.g, orange1.1g043341m.g, orange1.1g043344m.g, orange1.1g043360m.g, orange1.1g043366m.g,
orange1.1g043381m.g, orange1.1g043392m.g, orange1.1g043418m.g, orange1.1g043423m.g, orange1.1g043425m.g, orange1.1g043430m.g, orange1.1g043446m.g, orange1.1g043470m.g, orange1.1g043477m.g, orange1.1g043490m.g, orange1.1g043492m.g, orange1.1g043529m.g, orange1.1g043543m.g, orange1.1g043551m.g, orange1.1g043568m.g, orange1.1g043647m.g, orange1.1g043736m.g, orange1.1g043756m.g, orange1.1g043792m.g, orange1.1g043807m.g, orange1.1g043822m.g, orange1.1g043833m.g, orange1.1g043847m.g, orange1.1g043867m.g, orange1.1g043890m.g,
orange1.1g043914m.g, orange1.1g043968m.g, orange1.1g043995m.g, orange1.1g044010m.g, orange1.1g044023m.g, orange1.1g044025m.g, orange1.1g044027m.g, orange1.1g044031m.g, orange1.1g044041m.g, orange1.1g044057m.g, orange1.1g044066m.g, orange1.1g044070m.g, orange1.1g044195m.g, orange1.1g044212m.g, orange1.1g044239m.g, orange1.1g044274m.g, orange1.1g044292m.g, orange1.1g044301m.g, orange1.1g044311m.g, orange1.1g044317m.g, orange1.1g044318m.g, orange1.1g044337m.g, orange1.1g044367m.g, orange1.1g044376m.g, orange1.1g044409m.g,
orange1.1g044417m.g, orange1.1g044463m.g, orange1.1g044471m.g, orange1.1g044473m.g, orange1.1g044480m.g, orange1.1g044501m.g, orange1.1g044504m.g, orange1.1g044508m.g, orange1.1g044515m.g, orange1.1g044528m.g, orange1.1g044568m.g, orange1.1g044575m.g, orange1.1g044582m.g, orange1.1g044593m.g, orange1.1g044627m.g, orange1.1g044636m.g, orange1.1g044642m.g, orange1.1g044645m.g, orange1.1g044670m.g, orange1.1g044679m.g, orange1.1g044684m.g, orange1.1g044689m.g, orange1.1g044696m.g, orange1.1g044708m.g, orange1.1g044720m.g,
orange1.1g044730m.g, orange1.1g044738m.g, orange1.1g044762m.g, orange1.1g044767m.g, orange1.1g044780m.g, orange1.1g044805m.g, orange1.1g044808m.g, orange1.1g044813m.g, orange1.1g044832m.g, orange1.1g044906m.g, orange1.1g044921m.g, orange1.1g044926m.g, orange1.1g044941m.g, orange1.1g044963m.g, orange1.1g044973m.g, orange1.1g044978m.g, orange1.1g044984m.g, orange1.1g045000m.g, orange1.1g045002m.g, orange1.1g045014m.g, orange1.1g045021m.g, orange1.1g045050m.g, orange1.1g045063m.g, orange1.1g045086m.g, orange1.1g045110m.g,
orange1.1g045134m.g, orange1.1g045145m.g, orange1.1g045151m.g, orange1.1g045213m.g, orange1.1g045218m.g, orange1.1g045230m.g, orange1.1g045255m.g, orange1.1g045256m.g, orange1.1g045258m.g, orange1.1g045297m.g, orange1.1g045306m.g, orange1.1g045315m.g, orange1.1g045319m.g, orange1.1g045324m.g, orange1.1g045335m.g, orange1.1g045355m.g, orange1.1g045378m.g, orange1.1g045383m.g, orange1.1g045388m.g, orange1.1g045399m.g, orange1.1g045475m.g, orange1.1g045480m.g, orange1.1g045485m.g, orange1.1g045489m.g, orange1.1g045490m.g,
orange1.1g045527m.g, orange1.1g045562m.g, orange1.1g045574m.g, orange1.1g045584m.g, orange1.1g045589m.g, orange1.1g045650m.g, orange1.1g045654m.g, orange1.1g045656m.g, orange1.1g045671m.g, orange1.1g045684m.g, orange1.1g045711m.g, orange1.1g045723m.g, orange1.1g045732m.g, orange1.1g045749m.g, orange1.1g045761m.g, orange1.1g045762m.g, orange1.1g045783m.g, orange1.1g045784m.g, orange1.1g045793m.g, orange1.1g045794m.g, orange1.1g045799m.g, orange1.1g045827m.g, orange1.1g045828m.g, orange1.1g045830m.g, orange1.1g045836m.g,
orange1.1g045871m.g, orange1.1g045892m.g, orange1.1g045921m.g, orange1.1g045926m.g, orange1.1g045930m.g, orange1.1g045942m.g, orange1.1g045975m.g, orange1.1g045988m.g, orange1.1g045991m.g, orange1.1g046001m.g, orange1.1g046008m.g, orange1.1g046011m.g, orange1.1g046037m.g, orange1.1g046039m.g, orange1.1g046071m.g, orange1.1g046084m.g, orange1.1g046091m.g, orange1.1g046095m.g, orange1.1g046097m.g, orange1.1g046120m.g, orange1.1g046132m.g, orange1.1g046141m.g, orange1.1g046189m.g, orange1.1g046216m.g, orange1.1g046217m.g,
orange1.1g046219m.g, orange1.1g046223m.g, orange1.1g046238m.g, orange1.1g046263m.g, orange1.1g046287m.g, orange1.1g046304m.g, orange1.1g046347m.g, orange1.1g046359m.g, orange1.1g046370m.g, orange1.1g046387m.g, orange1.1g046414m.g, orange1.1g046416m.g, orange1.1g046417m.g, orange1.1g046419m.g, orange1.1g046441m.g, orange1.1g046460m.g, orange1.1g046463m.g, orange1.1g046502m.g, orange1.1g046515m.g, orange1.1g046517m.g, orange1.1g046524m.g, orange1.1g046545m.g, orange1.1g046548m.g, orange1.1g046558m.g, orange1.1g046567m.g,
orange1.1g046586m.g, orange1.1g046606m.g, orange1.1g046616m.g, orange1.1g046653m.g, orange1.1g046662m.g, orange1.1g046676m.g, orange1.1g046700m.g, orange1.1g046709m.g, orange1.1g046721m.g, orange1.1g046736m.g, orange1.1g046746m.g, orange1.1g046773m.g, orange1.1g046777m.g, orange1.1g046783m.g, orange1.1g046797m.g, orange1.1g046813m.g, orange1.1g046819m.g, orange1.1g046827m.g, orange1.1g046833m.g, orange1.1g046836m.g, orange1.1g046843m.g, orange1.1g046864m.g, orange1.1g046866m.g, orange1.1g046867m.g, orange1.1g046871m.g,
orange1.1g046882m.g, orange1.1g046883m.g, orange1.1g046917m.g, orange1.1g046928m.g, orange1.1g046939m.g, orange1.1g046962m.g, orange1.1g046969m.g, orange1.1g046997m.g, orange1.1g047012m.g, orange1.1g047014m.g, orange1.1g047023m.g, orange1.1g047029m.g, orange1.1g047055m.g, orange1.1g047058m.g, orange1.1g047072m.g, orange1.1g047083m.g, orange1.1g047115m.g, orange1.1g047144m.g, orange1.1g047150m.g, orange1.1g047168m.g, orange1.1g047180m.g, orange1.1g047194m.g, orange1.1g047219m.g, orange1.1g047241m.g, orange1.1g047256m.g,
orange1.1g047261m.g, orange1.1g047277m.g, orange1.1g047293m.g, orange1.1g047294m.g, orange1.1g047297m.g, orange1.1g047363m.g, orange1.1g047369m.g, orange1.1g047402m.g, orange1.1g047404m.g, orange1.1g047408m.g, orange1.1g047474m.g, orange1.1g047530m.g, orange1.1g047538m.g, orange1.1g047567m.g, orange1.1g047569m.g, orange1.1g047572m.g, orange1.1g047597m.g, orange1.1g047600m.g, orange1.1g047608m.g, orange1.1g047636m.g, orange1.1g047658m.g, orange1.1g047684m.g, orange1.1g047700m.g, orange1.1g047703m.g, orange1.1g047712m.g,
orange1.1g047734m.g, orange1.1g047746m.g, orange1.1g047760m.g, orange1.1g047764m.g, orange1.1g047765m.g, orange1.1g047775m.g, orange1.1g047790m.g, orange1.1g047809m.g, orange1.1g047819m.g, orange1.1g047869m.g, orange1.1g047905m.g, orange1.1g047918m.g, orange1.1g047938m.g, orange1.1g047953m.g, orange1.1g047980m.g, orange1.1g047989m.g, orange1.1g048048m.g, orange1.1g048058m.g, orange1.1g048070m.g, orange1.1g048098m.g, orange1.1g048113m.g, orange1.1g048172m.g, orange1.1g048188m.g, orange1.1g048199m.g, orange1.1g048229m.g,
orange1.1g048244m.g, orange1.1g048246m.g, orange1.1g048257m.g, orange1.1g048274m.g, orange1.1g048281m.g, orange1.1g048302m.g, orange1.1g048314m.g, orange1.1g048317m.g, orange1.1g048346m.g, orange1.1g048355m.g, orange1.1g048358m.g, orange1.1g048382m.g, orange1.1g048384m.g, orange1.1g048388m.g, orange1.1g048391m.g, orange1.1g048400m.g, orange1.1g048404m.g, orange1.1g048416m.g, orange1.1g048425m.g, orange1.1g048439m.g, orange1.1g048444m.g, orange1.1g048452m.g, orange1.1g048476m.g, orange1.1g048490m.g, orange1.1g048504m.g,
orange1.1g048529m.g, orange1.1g048552m.g, orange1.1g048564m.g, orange1.1g048574m.g, orange1.1g048599m.g, orange1.1g048600m.g, orange1.1g048629m.g, orange1.1g048638m.g, orange1.1g048642m.g, orange1.1g048668m.g, orange1.1g048674m.g, orange1.1g048725m.g, orange1.1g048728m.g, orange1.1g048733m.g, orange1.1g048735m.g, orange1.1g048775m.g, orange1.1g048791m.g, orange1.1g048793m.g, orange1.1g048794m.g, orange1.1g048803m.g, orange1.1g048807m.g

Regulon: orange1.1g037347m.g targets
